# Viral life cycle - HIV-1 - Bombus pyrosoma
KEGG pathway bpyo03250
Organism: Bombus pyrosoma (Eukaryotes > Animals > Insects > Hymenoptera)
Derived from the reference map by orthology, which does not show that the pathway is active here.
Class: Genetic Information Processing > Information processing in viruses

Interactions and regulation (reference wiring, genes placed by orthology):
  Hrs binds TSG101.
  Tnpo-SR binds Cpsf6.
  Cpsf6 binds Tnpo-SR.
  Ran binds emb.
  Cdk9 phosphorylates Nelf-A group (Nelf-A, NELF-B, TH1, Nelf-E, isoform [TH1L]) and spt4/Spt5.

Genes:
  BicD (122570585): protein bicaudal [K18739]
  isoform: X1 [K15181, K18739]
  Jasper (122569873): PC4 and SFRS1-interacting protein isoform X1 [K25057]
  122570745: putative peptidyl-prolyl cis-trans isomerase dodo [K09578; EC 5.2.1.8]
  Snr1 (122577790): SWI/SNF-related matrix-associated actin-dependent regulator of chromatin subfamily [K11648]
  Cpsf6 (122568442): cleavage and polyadenylation specificity factor subunit 6 isoform X1 [K14398]
  Tnpo-SR (122567014): transportin-3 [K15436]
  122571953: E3 SUMO-protein ligase RanBP2-like isoform X1 [K12172; EC 2.3.2.-]
  122568871: nuclear pore complex protein Nup153-like isoform X1 [K14296]
  122577766: histone acetyltransferase p300 isoform X1 [K04498; EC 2.3.1.48]
  KAT2A (122573379): histone acetyltransferase KAT2A [K06062; EC 2.3.1.48]
  Cdk9 (122569303): cyclin-dependent kinase 9 isoform X1 [K02211; EC 2.7.11.22, 2.7.11.23]
  122575056: cyclin-T-like isoform X1 [K15188]
  Su(Tpl) (122568766): RNA polymerase II elongation factor Ell [K15183]
  ear (122574052): protein AF-9 isoform X1 [K15187]
  Nelf-A (122575433): negative elongation factor [K15179]
  NELF-B (122568921): negative elongation factor [K15180]
  TH1 (122572757): negative elongation factor [K15181]
  Nelf-E (122569506): negative elongation factor E [K15182]
  spt4 (122566041): transcription elongation factor SPT4 [K15171]
  Spt5 (122570124): transcription elongation factor SPT5 [K15172]
  emb (122571565): exportin-1 [K14290]
  Ran (122573042): GTP-binding nuclear protein Ran [K07936]
  122574853: furin-like protease 1, isoforms 1/1-X/2 isoform X1 [K01349; EC 3.4.21.75]
  Hrs (122574727): hepatocyte growth factor-regulated tyrosine kinase substrate isoform X1 [K12182]
  TSG101 (122569167): tumor susceptibility gene 101 protein [K12183]
  Vps20 (122577603): charged multivesicular body protein 6 [K12195]
  shrb (122574816): charged multivesicular body protein 4b [K12194]
  ALiX (122566713): programmed cell death 6-interacting protein [K12200]
  Vps4 (122569461): vacuolar protein sorting-associated protein 4 [K12196]
